Organism: Oryza sativa Kitaake
Source: MapMan bin assignment (PLAZA 5.0)

Genes assigned to this bin (1):
- OsKitaake02g235100

MapMan bin: Photosynthesis > photophosphorylation > photosystem II > repair and reassembly cycle > assembly factor (HHL1)
Identifier: 1.1.1.4.6
Parent bin: Photosynthesis > photophosphorylation > photosystem II > repair and reassembly cycle
